Protein export - Halomonas binhaiensis
KEGG pathway hbh03060
Organism: Halomonas binhaiensis (Prokaryotes > Bacteria > other Gammaproteobacteria > Halomonas)
The steps and any description are KEGG's general ones. This genome's genes are matched to them by orthology.
Class: Genetic Information Processing > Folding, sorting and degradation

The protein export is the active transport of proteins from the cytoplasm to the exterior of the cell, or to the periplasmic compartment in Gram-negative bacteria. The sec dependent pathway is the general protein export system that transports newly synthesized proteins into or across the cell membrane. The translocation channel is formed from a conserved trimeric membrane protein complex, called the Sec61/SecY complex. The twin-arginine translocation (Tat) pathway is another protein transport system that transports folded proteins in bacteria, archaea, and chloroplasts. Many Tat systems comprise three functionally different membrane proteins, TatA, TatB, and TatC, but TatA and TatE seem to have overlapping functions, with TatA having by far the more important role.

Genes
  secY (E4T21_01960): preprotein translocase subunit SecY [K03076]
  secE (E4T21_01795): preprotein translocase subunit SecE [K03073]
  secG (E4T21_19000): preprotein translocase subunit SecG [K03075]
  secD (E4T21_17760): protein translocase subunit SecD [K03072]
  secF (E4T21_17765): protein translocase subunit SecF [K03074]
  yajC (E4T21_17755): preprotein translocase subunit YajC [K03210]
  yidC (E4T21_20405): membrane protein insertase YidC [K03217]
  secA (E4T21_07245): preprotein translocase subunit SecA [K03070; EC 7.4.2.8]
  secB (E4T21_20215): protein-export chaperone SecB [K03071]
  ffh (E4T21_18520): signal recognition particle protein [K03106; EC 3.6.5.4]
  ftsY (E4T21_02765): signal recognition particle-docking protein FtsY [K03110]
  E4T21_16720: ArsA family ATPase [K01551; EC 7.3.2.7, 7.3.-.-]
  tatA (E4T21_03120): Sec-independent protein translocase subunit TatA [K03116]
  tatC (E4T21_03110): twin-arginine translocase subunit TatC [K03118]
  lepB (E4T21_07535): signal peptidase I [K03100; EC 3.4.21.89]
  E4T21_02520: lipoprotein signal peptidase [K03101; EC 3.4.23.36]
